# Inositol phosphate metabolism - Chryseobacterium nakagawai
KEGG pathway cnk00562
Organism: Chryseobacterium nakagawai (Prokaryotes > Bacteria > Bacteroidota > Chryseobacterium)
Derived from the reference map by orthology, which does not show that the pathway is active here.
Class: Metabolism > Carbohydrate metabolism

Reactions:
1-Phosphatidyl-D-myo-inositol => Inositol 1-phosphate. 1-Phosphatidyl-D-myo-inositol + H2O <=> Inositol 1-phosphate + 1,2-Diacyl-sn-glycerol (R03332, EC 3.1.4.3). Catalysed by phospholipase C: EG343_12175.
Phytic acid => D-myo-Inositol 1,2,4,5,6-pentakisphosphate. Phytic acid + H2O <=> D-myo-Inositol 1,2,4,5,6-pentakisphosphate + Orthophosphate (R03371, EC 3.1.3.8). Catalysed by 3-phytase: EG343_24615.
